# Coenzyme metabolism > tetrapyrrol biosynthesis > protoporphyrin IX formation > coproporphyrinogen III oxidase activities > oxygen-independent coproporphyrinogen III oxidase (HemN)

Organism: Erigeron canadensis
Source: MapMan bin assignment (PLAZA 5.0)

Genes assigned to this bin (1):
- ECA246G2708

Identifier: 7.12.4.2.2
Parent bin: Coenzyme metabolism > tetrapyrrol biosynthesis > protoporphyrin IX formation > coproporphyrinogen III oxidase activities
